L-lysine biosynthesis via DAP pathway in Verticillium alfalfae VaMs.102

Class: Amino-acid biosynthesis. Proteins placed by automatic annotation (unreviewed entries).

Sub-pathway: LL-2,6-diaminopimelate from (S)-tetrahydrodipicolinate (succinylase route)
Step 3 of 3: succinyl-diaminopimelate desuccinylase (EC 3.5.1.18). Genes: VDBG_08530 (C9SUA9)
  N-succinyl-(2S,6S)-2,6-diaminopimelate + H2O = (2S,6S)-2,6-diaminopimelate + succinate [RHEA:22608]
